AMP biosynthesis via de novo pathway in Dietzia lutea

Class: Purine metabolism. Proteins placed by automatic annotation (unreviewed entries).

Sub-pathway: AMP from IMP
Step 1 of 2: adenylosuccinate synthase (EC 6.3.4.4). Genes: purA (A6035_14215, A0A2S1RA20)
  IMP + L-aspartate + GTP = N(6)-(1,2-dicarboxyethyl)-AMP + GDP + phosphate + 2 H(+) [RHEA:15753]
Step 2 of 2: adenylosuccinate lyase (EC 4.3.2.2). Genes: A6035_03815 (A0A2S1R5B1)
  (2S)-2-[5-amino-1-(5-phospho-beta-D-ribosyl)imidazole-4-carboxamido]succinate = 5-amino-1-(5-phospho-beta-D-ribosyl)imidazole-4-carboxamide + fumarate [RHEA:23920]
  N(6)-(1,2-dicarboxyethyl)-AMP = fumarate + AMP [RHEA:16853]
